Pathway: Notch signaling pathway - Gigantopelta aegis (peltospirid snail)
KEGG pathway gae04330
Organism: Gigantopelta aegis (peltospirid snail) (Eukaryotes > Animals > other Protostomes > Mollusks)
Genes are placed on KEGG's reference pathway by orthology. The organism may not use every step.
Class: Environmental Information Processing > Signal transduction

Interactions and regulation (reference wiring, genes placed by orthology)
  121378484 [FNG] activates and inhibits 121384085 [NOTCH1].
  121384085 [NOTCH1] activates 121368335 [DTX] group (121368335 [DTX], 121376883 [DTX], 121377084 [DTX], 121377336 [DTX], 121377546 [DTX], 121377657 [DTX], 121377893 [DTX], 121378571 [DTX], 121379550 [DTX]).
  121384085 [NOTCH1] is linked to 121381059 [RBPSUH] via Notch intracellular domain.
  121381059 [RBPSUH] induces expression of 121389699 [HES1] group (121389699 [HES1], 121390018 [HES1], 121390093 [HES1], 121390283 [HES1], 121390372 [HES1], 121390514 [HES1], 121390695 [HES1]), 121366587 [HEY]/121376789 [HEY] and 121384132 [NRARP].
  121381059 [RBPSUH] binds 121371876 [SNW1].
  121367477 [DLL] activates 121384085 [NOTCH1].
  121370195 [JAG1] activates and inhibits 121384085 [NOTCH1].
  121387517 [ADAM17]/121387804 [ADAM17] activates 121384085 [NOTCH1].
  121371168 [NUMBL] inhibits 121384085 [NOTCH1].
  The complex of 121381872 [APH1] + 121371495 [PSEN1] + 121386507 [PSENEN] + 121386315 [NCSTN] activates 121384085 [NOTCH1].
  The complex of 121375784 [EP300]/121378880 [PCAF] + 121374997 [MAML] activates 121381059 [RBPSUH].
  121390335 [DVL] inhibits 121384085 [NOTCH1].
  121390489 [SPEN] inhibits 121381059 [RBPSUH].
  The complex of 121371271 [HDAC1_2]/121371272 [HDAC1_2] + 121384347 [CTBP] inhibits 121381059 [RBPSUH].
  121389699 [HES1] group inhibits 121381059 [RBPSUH].
  The complex of 121371271 [HDAC1_2]/121371272 [HDAC1_2] + 121386198 [GRO]/121386220 [GRO] inhibits 121381059 [RBPSUH].
  The complex of 121371271 [HDAC1_2]/121371272 [HDAC1_2] + 121381238 [CIR] inhibits 121381059 [RBPSUH].
  121384132 [NRARP] inhibits 121381059 [RBPSUH].
  121388081 [ATXN1] inhibits 121381059 [RBPSUH].

Genes
  121390335: segment polarity protein dishevelled homolog DVL-3-like isoform X1 [K02353]
  121384085: Notch 1 [K02599]
  121384347: C-terminal-binding protein-like isoform X1 [K04496; EC 1.1.1.428]
  121386198: transducin-like enhancer protein 4 isoform X1 [K04497]
  121386220: transducin-like enhancer protein 4 isoform X1 [K04497]
  121375784: CREB-binding protein-like isoform X1 [K04498; EC 2.3.1.48]
  121371495: presenilin-2-like [K04505; EC 3.4.23.-]
  121378484: beta-1,3-N-acetylglucosaminyltransferase radical fringe-like isoform X1 [K05948; EC 2.4.1.222]
  121367477: uncharacterized protein LOC121367477 [K06051]
  121370195: jagged-1 [K06052]
  121381059: recombining binding protein suppressor of hairless-like isoform X1 [K06053]
  121389699: transcription factor HES-1-like [K06054]
  121390018: transcription factor HES-4-A-like [K06054]
  121390093: transcription factor HES-1-like [K06054]
  121390283: uncharacterized protein LOC121390283 [K06054]
  121390372: transcription factor HES-1-like [K06054]
  121390514: transcription factor HES-1-like [K06054]
  121390695: protein hairy-like [K06054]
  121371168: protein numb-like isoform X1 [K06057]
  121368335: E3 ubiquitin-protein ligase DTX4-like [K06058; EC 2.3.2.27]
  121376883: uncharacterized protein LOC121376883 isoform X1 [K06058; EC 2.3.2.27]
  121377084: uncharacterized protein LOC121377084 [K06058; EC 2.3.2.27]
  121377336: uncharacterized protein LOC121377336 isoform X1 [K06058; EC 2.3.2.27]
  121377546: E3 ubiquitin-protein ligase DTX4-like [K06058; EC 2.3.2.27]
  121377657: probable E3 ubiquitin-protein ligase DTX3 [K06058; EC 2.3.2.27]
  121377893: uncharacterized protein LOC121377893 [K06058; EC 2.3.2.27]
  121378571: uncharacterized protein LOC121378571 isoform X1 [K06058; EC 2.3.2.27]
  121379550: uncharacterized protein LOC121379550 [K06058; EC 2.3.2.27]
  121387517: ADAM 17-like protease [K06059; EC 3.4.24.86]
  121387804: ADAM 17-like protease [K06059; EC 3.4.24.86]
  121374997: mastermind [K06061]
  121378880: histone acetyltransferase KAT2A-like [K06062; EC 2.3.1.48]
  121371876: SNW domain-containing protein 1-like [K06063]
  121381238: CBF1 interacting corepressor [K06066]
  121371271: histone deacetylase 1-like [K06067; EC 3.5.1.98]
  121371272: probable histone deacetylase 1-B [K06067; EC 3.5.1.98]
  121386507: presenilin enhancer 2 [K06170]
  121386315: nicastrin [K06171]
  121381872: gamma-secretase subunit APH-1 [K06172]
  121366587: LOW QUALITY PROTEIN: hairy/enhancer-of-split related with YRPW motif protein 2-like [K09091]
  121376789: hairy/enhancer-of-split related with YRPW motif protein 1-like isoform X1 [K09091]
  121388081: ataxin-1 [K23616]
  121390489: protein split ends-like isoform X1 [K25100]
  121384132: Notch-regulated ankyrin repeat-containing protein [K26480]
